Organism: Populus alba x Populus glandulosa

Receptors in cell-cell communication lists:
Pag.A14G000589.1.v3.1: listed by PlantPhoneDB; from orthologs
Pag.B01G001692.2.v3.1: listed by PlantPhoneDB; from orthologs
Pag.B01G001692.3.v3.1: listed by PlantPhoneDB; from orthologs
Pag.B12G001249.1.v3.1: listed by PlantPhoneDB; from orthologs
Pag.B14G000541.10.v3.1: listed by PlantPhoneDB; from orthologs
Pag.B14G000541.6.v3.1: listed by PlantPhoneDB; from orthologs
Pag.B14G000541.7.v3.1: listed by PlantPhoneDB; from orthologs
Pag.B14G000541.8.v3.1: listed by PlantPhoneDB; from orthologs
Pag.B14G000541.9.v3.1: listed by PlantPhoneDB; from orthologs

Ligand: Pag.B10G000795.16.v3.1